MapMan bin: Protein translocation > chloroplast > thylakoid membrane SRP insertion system > SRP43-SRP54 transit complex > component cpSRP54
Species: Aquilegia oxysepala
Database: MapMan bin assignment (PLAZA 5.0)
Identifier: 23.1.7.3.2
Parent bin: Protein translocation > chloroplast > thylakoid membrane SRP insertion system > SRP43-SRP54 transit complex

Genes assigned to this bin (1):
- Aqoxy4G02758
